HL.SW.v1.0.G022164 targets (part 2 of 2)
Humulus lupulus, PlantRegMap

Method: promoter scan with the factor's binding motif, no further support

Genes with the motif in their promoter, continued:
HL.SW.v1.0.G023745, HL.SW.v1.0.G023758, HL.SW.v1.0.G023770, HL.SW.v1.0.G023822, HL.SW.v1.0.G023842, HL.SW.v1.0.G023859, HL.SW.v1.0.G023873, HL.SW.v1.0.G023894, HL.SW.v1.0.G023909, HL.SW.v1.0.G023923, HL.SW.v1.0.G024016, HL.SW.v1.0.G024024, HL.SW.v1.0.G024027, HL.SW.v1.0.G024033, HL.SW.v1.0.G024038, HL.SW.v1.0.G024059, HL.SW.v1.0.G024063, HL.SW.v1.0.G024070, HL.SW.v1.0.G024072, HL.SW.v1.0.G024086, HL.SW.v1.0.G024104, HL.SW.v1.0.G024155, HL.SW.v1.0.G024156, HL.SW.v1.0.G024164, HL.SW.v1.0.G024191,
HL.SW.v1.0.G024215, HL.SW.v1.0.G024273, HL.SW.v1.0.G024328, HL.SW.v1.0.G024329, HL.SW.v1.0.G024330, HL.SW.v1.0.G024333, HL.SW.v1.0.G024349, HL.SW.v1.0.G024358, HL.SW.v1.0.G024399, HL.SW.v1.0.G024424, HL.SW.v1.0.G024426, HL.SW.v1.0.G024430, HL.SW.v1.0.G024476, HL.SW.v1.0.G024484, HL.SW.v1.0.G024502, HL.SW.v1.0.G024510, HL.SW.v1.0.G024515, HL.SW.v1.0.G024523, HL.SW.v1.0.G024525, HL.SW.v1.0.G024569, HL.SW.v1.0.G024634, HL.SW.v1.0.G024662, HL.SW.v1.0.G024671, HL.SW.v1.0.G024686, HL.SW.v1.0.G024687,
HL.SW.v1.0.G024689, HL.SW.v1.0.G024764, HL.SW.v1.0.G024773, HL.SW.v1.0.G024779, HL.SW.v1.0.G024780, HL.SW.v1.0.G024825, HL.SW.v1.0.G024886, HL.SW.v1.0.G024914, HL.SW.v1.0.G024932, HL.SW.v1.0.G024963, HL.SW.v1.0.G024977, HL.SW.v1.0.G025006, HL.SW.v1.0.G025015, HL.SW.v1.0.G025031, HL.SW.v1.0.G025049, HL.SW.v1.0.G025058, HL.SW.v1.0.G025075, HL.SW.v1.0.G025078, HL.SW.v1.0.G025089, HL.SW.v1.0.G025092, HL.SW.v1.0.G025103, HL.SW.v1.0.G025131, HL.SW.v1.0.G025139, HL.SW.v1.0.G025140, HL.SW.v1.0.G025148,
HL.SW.v1.0.G025149, HL.SW.v1.0.G025169, HL.SW.v1.0.G025215, HL.SW.v1.0.G025221, HL.SW.v1.0.G025222, HL.SW.v1.0.G025226, HL.SW.v1.0.G025247, HL.SW.v1.0.G025252, HL.SW.v1.0.G025258, HL.SW.v1.0.G025267, HL.SW.v1.0.G025270, HL.SW.v1.0.G025300, HL.SW.v1.0.G025301, HL.SW.v1.0.G025338, HL.SW.v1.0.G025350, HL.SW.v1.0.G025374, HL.SW.v1.0.G025420, HL.SW.v1.0.G025446, HL.SW.v1.0.G025475, HL.SW.v1.0.G025540, HL.SW.v1.0.G025557, HL.SW.v1.0.G025640, HL.SW.v1.0.G025641, HL.SW.v1.0.G025655, HL.SW.v1.0.G025670,
HL.SW.v1.0.G025671, HL.SW.v1.0.G025687, HL.SW.v1.0.G025694, HL.SW.v1.0.G025695, HL.SW.v1.0.G025697, HL.SW.v1.0.G025708, HL.SW.v1.0.G025722, HL.SW.v1.0.G025729, HL.SW.v1.0.G025735, HL.SW.v1.0.G025739, HL.SW.v1.0.G025792, HL.SW.v1.0.G025793, HL.SW.v1.0.G025843, HL.SW.v1.0.G025874, HL.SW.v1.0.G025885, HL.SW.v1.0.G025897, HL.SW.v1.0.G025908, HL.SW.v1.0.G025944, HL.SW.v1.0.G025967, HL.SW.v1.0.G025979, HL.SW.v1.0.G025984, HL.SW.v1.0.G025985, HL.SW.v1.0.G025997, HL.SW.v1.0.G026006, HL.SW.v1.0.G026035,
HL.SW.v1.0.G026097, HL.SW.v1.0.G026132, HL.SW.v1.0.G026143, HL.SW.v1.0.G026167, HL.SW.v1.0.G026170, HL.SW.v1.0.G026183, HL.SW.v1.0.G026233, HL.SW.v1.0.G026243, HL.SW.v1.0.G026258, HL.SW.v1.0.G026300, HL.SW.v1.0.G026311, HL.SW.v1.0.G026314, HL.SW.v1.0.G026349, HL.SW.v1.0.G026363, HL.SW.v1.0.G026368, HL.SW.v1.0.G026385, HL.SW.v1.0.G026399, HL.SW.v1.0.G026420, HL.SW.v1.0.G026456, HL.SW.v1.0.G026520, HL.SW.v1.0.G026546, HL.SW.v1.0.G026548, HL.SW.v1.0.G026564, HL.SW.v1.0.G026568, HL.SW.v1.0.G026590,
HL.SW.v1.0.G026593, HL.SW.v1.0.G026614, HL.SW.v1.0.G026625, HL.SW.v1.0.G026665, HL.SW.v1.0.G026687, HL.SW.v1.0.G026688, HL.SW.v1.0.G026693, HL.SW.v1.0.G026718, HL.SW.v1.0.G026743, HL.SW.v1.0.G026748, HL.SW.v1.0.G026790, HL.SW.v1.0.G026798, HL.SW.v1.0.G026814, HL.SW.v1.0.G026852, HL.SW.v1.0.G026853, HL.SW.v1.0.G026876, HL.SW.v1.0.G026877, HL.SW.v1.0.G026880, HL.SW.v1.0.G026881, HL.SW.v1.0.G026900, HL.SW.v1.0.G026906, HL.SW.v1.0.G026928, HL.SW.v1.0.G026946, HL.SW.v1.0.G026952, HL.SW.v1.0.G026956,
HL.SW.v1.0.G026957, HL.SW.v1.0.G026969, HL.SW.v1.0.G026984, HL.SW.v1.0.G026988, HL.SW.v1.0.G026992, HL.SW.v1.0.G027025, HL.SW.v1.0.G027028, HL.SW.v1.0.G027029, HL.SW.v1.0.G027068, HL.SW.v1.0.G027108, HL.SW.v1.0.G027110, HL.SW.v1.0.G027147, HL.SW.v1.0.G027165, HL.SW.v1.0.G027204, HL.SW.v1.0.G027242, HL.SW.v1.0.G027268, HL.SW.v1.0.G027329, HL.SW.v1.0.G027345, HL.SW.v1.0.G027365, HL.SW.v1.0.G027373, HL.SW.v1.0.G027399, HL.SW.v1.0.G027413, HL.SW.v1.0.G027463, HL.SW.v1.0.G027492, HL.SW.v1.0.G027503,
HL.SW.v1.0.G027506, HL.SW.v1.0.G027553, HL.SW.v1.0.G027581, HL.SW.v1.0.G027607, HL.SW.v1.0.G027627, HL.SW.v1.0.G027633, HL.SW.v1.0.G027654, HL.SW.v1.0.G027688, HL.SW.v1.0.G027701, HL.SW.v1.0.G027703, HL.SW.v1.0.G027713, HL.SW.v1.0.G027723, HL.SW.v1.0.G027741, HL.SW.v1.0.G027780, HL.SW.v1.0.G027793, HL.SW.v1.0.G027802, HL.SW.v1.0.G027804, HL.SW.v1.0.G027813, HL.SW.v1.0.G027823, HL.SW.v1.0.G027841, HL.SW.v1.0.G027891, HL.SW.v1.0.G027903, HL.SW.v1.0.G027905, HL.SW.v1.0.G027907, HL.SW.v1.0.G027908,
HL.SW.v1.0.G027933, HL.SW.v1.0.G027934, HL.SW.v1.0.G027961, HL.SW.v1.0.G027975, HL.SW.v1.0.G027987, HL.SW.v1.0.G027994, HL.SW.v1.0.G028020, HL.SW.v1.0.G028032, HL.SW.v1.0.G028090, HL.SW.v1.0.G028126, HL.SW.v1.0.G028135, HL.SW.v1.0.G028165, HL.SW.v1.0.G028176, HL.SW.v1.0.G028219, HL.SW.v1.0.G028220, HL.SW.v1.0.G028223, HL.SW.v1.0.G028224, HL.SW.v1.0.G028241, HL.SW.v1.0.G028247, HL.SW.v1.0.G028251, HL.SW.v1.0.G028263, HL.SW.v1.0.G028275, HL.SW.v1.0.G028322, HL.SW.v1.0.G028326, HL.SW.v1.0.G028340,
HL.SW.v1.0.G028345, HL.SW.v1.0.G028369, HL.SW.v1.0.G028389, HL.SW.v1.0.G028401, HL.SW.v1.0.G028404, HL.SW.v1.0.G028431, HL.SW.v1.0.G028432, HL.SW.v1.0.G028456, HL.SW.v1.0.G028460, HL.SW.v1.0.G028468, HL.SW.v1.0.G028584, HL.SW.v1.0.G028585, HL.SW.v1.0.G028604, HL.SW.v1.0.G028625, HL.SW.v1.0.G028635, HL.SW.v1.0.G028644, HL.SW.v1.0.G028685, HL.SW.v1.0.G028743, HL.SW.v1.0.G028753, HL.SW.v1.0.G028756, HL.SW.v1.0.G028765, HL.SW.v1.0.G028794, HL.SW.v1.0.G028819, HL.SW.v1.0.G028827, HL.SW.v1.0.G028858,
HL.SW.v1.0.G028871, HL.SW.v1.0.G028872, HL.SW.v1.0.G028918, HL.SW.v1.0.G028937, HL.SW.v1.0.G028966, HL.SW.v1.0.G028989, HL.SW.v1.0.G029002, HL.SW.v1.0.G029017, HL.SW.v1.0.G029025, HL.SW.v1.0.G029027, HL.SW.v1.0.G029062, HL.SW.v1.0.G029064, HL.SW.v1.0.G029071, HL.SW.v1.0.G029080, HL.SW.v1.0.G029088, HL.SW.v1.0.G029089, HL.SW.v1.0.G029095, HL.SW.v1.0.G029127, HL.SW.v1.0.G029137, HL.SW.v1.0.G029163, HL.SW.v1.0.G029171, HL.SW.v1.0.G029194, HL.SW.v1.0.G029231, HL.SW.v1.0.G029237, HL.SW.v1.0.G029238,
HL.SW.v1.0.G029239, HL.SW.v1.0.G029292, HL.SW.v1.0.G029358, HL.SW.v1.0.G029433, HL.SW.v1.0.G029459, HL.SW.v1.0.G029470, HL.SW.v1.0.G029482, HL.SW.v1.0.G029492, HL.SW.v1.0.G029520, HL.SW.v1.0.G029552, HL.SW.v1.0.G029613, HL.SW.v1.0.G029624, HL.SW.v1.0.G029627, HL.SW.v1.0.G029671, HL.SW.v1.0.G029678, HL.SW.v1.0.G029679, HL.SW.v1.0.G029689, HL.SW.v1.0.G029736, HL.SW.v1.0.G029745, HL.SW.v1.0.G029747, HL.SW.v1.0.G029755, HL.SW.v1.0.G029756, HL.SW.v1.0.G029809, HL.SW.v1.0.G029817, HL.SW.v1.0.G029818,
HL.SW.v1.0.G029858, HL.SW.v1.0.G029895, HL.SW.v1.0.G029961, HL.SW.v1.0.G029973, HL.SW.v1.0.G029980, HL.SW.v1.0.G030037, HL.SW.v1.0.G030047, HL.SW.v1.0.G030049, HL.SW.v1.0.G030061, HL.SW.v1.0.G030071, HL.SW.v1.0.G030082, HL.SW.v1.0.G030152, HL.SW.v1.0.G030207, HL.SW.v1.0.G030268, HL.SW.v1.0.G030359, HL.SW.v1.0.G030379, HL.SW.v1.0.G030385, HL.SW.v1.0.G030527, HL.SW.v1.0.G030561, HL.SW.v1.0.G030605, HL.SW.v1.0.G030648, HL.SW.v1.0.G030670, HL.SW.v1.0.G030713, HL.SW.v1.0.G030745, HL.SW.v1.0.G030779,
HL.SW.v1.0.G030780, HL.SW.v1.0.G030799, HL.SW.v1.0.G030801, HL.SW.v1.0.G030805, HL.SW.v1.0.G030810, HL.SW.v1.0.G030821, HL.SW.v1.0.G030833, HL.SW.v1.0.G030838, HL.SW.v1.0.G030841, HL.SW.v1.0.G030849, HL.SW.v1.0.G030868, HL.SW.v1.0.G030978, HL.SW.v1.0.G030982, HL.SW.v1.0.G030992, HL.SW.v1.0.G031016, HL.SW.v1.0.G031034, HL.SW.v1.0.G031042, HL.SW.v1.0.G031099, HL.SW.v1.0.G031105, HL.SW.v1.0.G031127, HL.SW.v1.0.G031145, HL.SW.v1.0.G031163, HL.SW.v1.0.G031165, HL.SW.v1.0.G031189, HL.SW.v1.0.G031233,
HL.SW.v1.0.G031253, HL.SW.v1.0.G031276, HL.SW.v1.0.G031313, HL.SW.v1.0.G031331, HL.SW.v1.0.G031342, HL.SW.v1.0.G031376, HL.SW.v1.0.G031377, HL.SW.v1.0.G031378, HL.SW.v1.0.G031400, HL.SW.v1.0.G031408, HL.SW.v1.0.G031418, HL.SW.v1.0.G031426, HL.SW.v1.0.G031432, HL.SW.v1.0.G031434, HL.SW.v1.0.G031444, HL.SW.v1.0.G031463, HL.SW.v1.0.G031486, HL.SW.v1.0.G031507, HL.SW.v1.0.G031513, HL.SW.v1.0.G031518, HL.SW.v1.0.G031526, HL.SW.v1.0.G031531, HL.SW.v1.0.G031549, HL.SW.v1.0.G031563, HL.SW.v1.0.G031632,
HL.SW.v1.0.G031635, HL.SW.v1.0.G031681, HL.SW.v1.0.G031686, HL.SW.v1.0.G031688, HL.SW.v1.0.G031694, HL.SW.v1.0.G031724, HL.SW.v1.0.G031725, HL.SW.v1.0.G031726, HL.SW.v1.0.G031754, HL.SW.v1.0.G031796, HL.SW.v1.0.G031802, HL.SW.v1.0.G031854, HL.SW.v1.0.G031855, HL.SW.v1.0.G031856, HL.SW.v1.0.G031900, HL.SW.v1.0.G031915, HL.SW.v1.0.G031939, HL.SW.v1.0.G032015, HL.SW.v1.0.G032031, HL.SW.v1.0.G032036, HL.SW.v1.0.G032050, HL.SW.v1.0.G032078, HL.SW.v1.0.G032121, HL.SW.v1.0.G032191, HL.SW.v1.0.G032212,
HL.SW.v1.0.G032226, HL.SW.v1.0.G032229, HL.SW.v1.0.G032276, HL.SW.v1.0.G032289, HL.SW.v1.0.G032302, HL.SW.v1.0.G032323, HL.SW.v1.0.G032327, HL.SW.v1.0.G032374, HL.SW.v1.0.G032422, HL.SW.v1.0.G032466, HL.SW.v1.0.G032488, HL.SW.v1.0.G032491, HL.SW.v1.0.G032537, HL.SW.v1.0.G032578, HL.SW.v1.0.G032596, HL.SW.v1.0.G032645, HL.SW.v1.0.G032658, HL.SW.v1.0.G032668, HL.SW.v1.0.G032671, HL.SW.v1.0.G032676, HL.SW.v1.0.G032685, HL.SW.v1.0.G032709, HL.SW.v1.0.G032716, HL.SW.v1.0.G032724, HL.SW.v1.0.G032733,
HL.SW.v1.0.G032758, HL.SW.v1.0.G032759, HL.SW.v1.0.G032764, HL.SW.v1.0.G032765, HL.SW.v1.0.G032768, HL.SW.v1.0.G032777, HL.SW.v1.0.G032784, HL.SW.v1.0.G032826, HL.SW.v1.0.G032832, HL.SW.v1.0.G032836, HL.SW.v1.0.G032852, HL.SW.v1.0.G032857, HL.SW.v1.0.G032879, HL.SW.v1.0.G032927, HL.SW.v1.0.G032931, HL.SW.v1.0.G032932, HL.SW.v1.0.G032963, HL.SW.v1.0.G032964, HL.SW.v1.0.G032965, HL.SW.v1.0.G032974, HL.SW.v1.0.G032985, HL.SW.v1.0.G033036, HL.SW.v1.0.G033074, HL.SW.v1.0.G033119, HL.SW.v1.0.G033132,
HL.SW.v1.0.G033162, HL.SW.v1.0.G033175, HL.SW.v1.0.G033177, HL.SW.v1.0.G033180, HL.SW.v1.0.G033215, HL.SW.v1.0.G033220, HL.SW.v1.0.G033241, HL.SW.v1.0.G033250, HL.SW.v1.0.G033300, HL.SW.v1.0.G033301, HL.SW.v1.0.G033309, HL.SW.v1.0.G033323, HL.SW.v1.0.G033324, HL.SW.v1.0.G033340, HL.SW.v1.0.G033341, HL.SW.v1.0.G033371, HL.SW.v1.0.G033373, HL.SW.v1.0.G033375, HL.SW.v1.0.G033386, HL.SW.v1.0.G033431, HL.SW.v1.0.G033438, HL.SW.v1.0.G033479, HL.SW.v1.0.G033499, HL.SW.v1.0.G033506, HL.SW.v1.0.G033509,
HL.SW.v1.0.G033518, HL.SW.v1.0.G033527, HL.SW.v1.0.G033528, HL.SW.v1.0.G033542, HL.SW.v1.0.G033613, HL.SW.v1.0.G033633, HL.SW.v1.0.G033644, HL.SW.v1.0.G033649, HL.SW.v1.0.G033657, HL.SW.v1.0.G033661, HL.SW.v1.0.G033683, HL.SW.v1.0.G033790, HL.SW.v1.0.G033797, HL.SW.v1.0.G033804, HL.SW.v1.0.G033831, HL.SW.v1.0.G033832, HL.SW.v1.0.G033856, HL.SW.v1.0.G033858, HL.SW.v1.0.G033881, HL.SW.v1.0.G033955, HL.SW.v1.0.G033958, HL.SW.v1.0.G033973, HL.SW.v1.0.G034000, HL.SW.v1.0.G034017, HL.SW.v1.0.G034019,
HL.SW.v1.0.G034043, HL.SW.v1.0.G034060, HL.SW.v1.0.G034097, HL.SW.v1.0.G034101, HL.SW.v1.0.G034102, HL.SW.v1.0.G034114, HL.SW.v1.0.G034120, HL.SW.v1.0.G034134, HL.SW.v1.0.G034155, HL.SW.v1.0.G034172, HL.SW.v1.0.G034198, HL.SW.v1.0.G034212, HL.SW.v1.0.G034216, HL.SW.v1.0.G034227, HL.SW.v1.0.G034229, HL.SW.v1.0.G034231, HL.SW.v1.0.G034272, HL.SW.v1.0.G034310, HL.SW.v1.0.G034317, HL.SW.v1.0.G034325, HL.SW.v1.0.G034360, HL.SW.v1.0.G034412, HL.SW.v1.0.G034463, HL.SW.v1.0.G034498, HL.SW.v1.0.G034522,
HL.SW.v1.0.G034565, HL.SW.v1.0.G034570, HL.SW.v1.0.G034591, HL.SW.v1.0.G034599, HL.SW.v1.0.G034651, HL.SW.v1.0.G034677, HL.SW.v1.0.G034681, HL.SW.v1.0.G034684, HL.SW.v1.0.G034687, HL.SW.v1.0.G034692, HL.SW.v1.0.G034711, HL.SW.v1.0.G034712, HL.SW.v1.0.G034714, HL.SW.v1.0.G034723, HL.SW.v1.0.G034778, HL.SW.v1.0.G034790, HL.SW.v1.0.G034795, HL.SW.v1.0.G034918, HL.SW.v1.0.G034931, HL.SW.v1.0.G034939, HL.SW.v1.0.G034945, HL.SW.v1.0.G034960, HL.SW.v1.0.G034985, HL.SW.v1.0.G034996, HL.SW.v1.0.G034999,
HL.SW.v1.0.G035000, HL.SW.v1.0.G035094, HL.SW.v1.0.G035112, HL.SW.v1.0.G035131, HL.SW.v1.0.G035132, HL.SW.v1.0.G035153, HL.SW.v1.0.G035176, HL.SW.v1.0.G035189, HL.SW.v1.0.G035204, HL.SW.v1.0.G035223, HL.SW.v1.0.G035225, HL.SW.v1.0.G035248, HL.SW.v1.0.G035256, HL.SW.v1.0.G035272, HL.SW.v1.0.G035349, HL.SW.v1.0.G035377, HL.SW.v1.0.G035385, HL.SW.v1.0.G035391, HL.SW.v1.0.G035420, HL.SW.v1.0.G035433, HL.SW.v1.0.G035434, HL.SW.v1.0.G035559, HL.SW.v1.0.G035626, HL.SW.v1.0.G035640, HL.SW.v1.0.G035646,
HL.SW.v1.0.G035687, HL.SW.v1.0.G035752, HL.SW.v1.0.G035758, HL.SW.v1.0.G035759, HL.SW.v1.0.G035763, HL.SW.v1.0.G035767, HL.SW.v1.0.G035781, HL.SW.v1.0.G035782, HL.SW.v1.0.G035784, HL.SW.v1.0.G035786, HL.SW.v1.0.G035826, HL.SW.v1.0.G035854, HL.SW.v1.0.G035925, HL.SW.v1.0.G035969, HL.SW.v1.0.G035990, HL.SW.v1.0.G035996, HL.SW.v1.0.G036013, HL.SW.v1.0.G036015, HL.SW.v1.0.G036072, HL.SW.v1.0.G036111, HL.SW.v1.0.G036112, HL.SW.v1.0.G036119, HL.SW.v1.0.G036188, HL.SW.v1.0.G036231, HL.SW.v1.0.G036242,
HL.SW.v1.0.G036299, HL.SW.v1.0.G036303, HL.SW.v1.0.G036315, HL.SW.v1.0.G036328, HL.SW.v1.0.G036341, HL.SW.v1.0.G036355, HL.SW.v1.0.G036362, HL.SW.v1.0.G036393, HL.SW.v1.0.G036395, HL.SW.v1.0.G036407, HL.SW.v1.0.G036427, HL.SW.v1.0.G036436, HL.SW.v1.0.G036446, HL.SW.v1.0.G036466, HL.SW.v1.0.G036517, HL.SW.v1.0.G036541, HL.SW.v1.0.G036572, HL.SW.v1.0.G036577, HL.SW.v1.0.G036585, HL.SW.v1.0.G036597, HL.SW.v1.0.G036614, HL.SW.v1.0.G036657, HL.SW.v1.0.G036658, HL.SW.v1.0.G036682, HL.SW.v1.0.G036684,
HL.SW.v1.0.G036703, HL.SW.v1.0.G036730, HL.SW.v1.0.G036739, HL.SW.v1.0.G036748, HL.SW.v1.0.G036789, HL.SW.v1.0.G036832, HL.SW.v1.0.G036860, HL.SW.v1.0.G036864, HL.SW.v1.0.G036900, HL.SW.v1.0.G036939, HL.SW.v1.0.G036974, HL.SW.v1.0.G036975, HL.SW.v1.0.G036981, HL.SW.v1.0.G036987, HL.SW.v1.0.G036988, HL.SW.v1.0.G036992, HL.SW.v1.0.G037015, HL.SW.v1.0.G037017, HL.SW.v1.0.G037034, HL.SW.v1.0.G037055, HL.SW.v1.0.G037084, HL.SW.v1.0.G037085, HL.SW.v1.0.G037099, HL.SW.v1.0.G037106, HL.SW.v1.0.G037133,
HL.SW.v1.0.G037147, HL.SW.v1.0.G037152, HL.SW.v1.0.G037200, HL.SW.v1.0.G037241, HL.SW.v1.0.G037242, HL.SW.v1.0.G037244, HL.SW.v1.0.G037245, HL.SW.v1.0.G037275, HL.SW.v1.0.G037295, HL.SW.v1.0.G037312, HL.SW.v1.0.G037320, HL.SW.v1.0.G037338, HL.SW.v1.0.G037381, HL.SW.v1.0.G037399, HL.SW.v1.0.G037417, HL.SW.v1.0.G037425, HL.SW.v1.0.G037463, HL.SW.v1.0.G037477, HL.SW.v1.0.G037488, HL.SW.v1.0.G037511, HL.SW.v1.0.G037515, HL.SW.v1.0.G037576, HL.SW.v1.0.G037583, HL.SW.v1.0.G037585, HL.SW.v1.0.G037641,
HL.SW.v1.0.G037773, HL.SW.v1.0.G037787, HL.SW.v1.0.G037859, HL.SW.v1.0.G037860, HL.SW.v1.0.G037907, HL.SW.v1.0.G037913, HL.SW.v1.0.G037918, HL.SW.v1.0.G037919, HL.SW.v1.0.G037930, HL.SW.v1.0.G037942, HL.SW.v1.0.G037961, HL.SW.v1.0.G037967, HL.SW.v1.0.G037980, HL.SW.v1.0.G038010, HL.SW.v1.0.G038025, HL.SW.v1.0.G038044, HL.SW.v1.0.G038048, HL.SW.v1.0.G038049, HL.SW.v1.0.G038137, HL.SW.v1.0.G038151, HL.SW.v1.0.G038202, HL.SW.v1.0.G038208, HL.SW.v1.0.G038292, HL.SW.v1.0.G038293, HL.SW.v1.0.G038294,
HL.SW.v1.0.G038302, HL.SW.v1.0.G038310, HL.SW.v1.0.G038322, HL.SW.v1.0.G038325, HL.SW.v1.0.G038363, HL.SW.v1.0.G038382, HL.SW.v1.0.G038395, HL.SW.v1.0.G038445, HL.SW.v1.0.G038466, HL.SW.v1.0.G038498, HL.SW.v1.0.G038503, HL.SW.v1.0.G038514, HL.SW.v1.0.G038537, HL.SW.v1.0.G038555, HL.SW.v1.0.G038562, HL.SW.v1.0.G038611, HL.SW.v1.0.G038612, HL.SW.v1.0.G038613, HL.SW.v1.0.G038634, HL.SW.v1.0.G038649, HL.SW.v1.0.G038657, HL.SW.v1.0.G038659, HL.SW.v1.0.G038683, HL.SW.v1.0.G038691, HL.SW.v1.0.G038738,
HL.SW.v1.0.G038765, HL.SW.v1.0.G038772, HL.SW.v1.0.G038786, HL.SW.v1.0.G038796, HL.SW.v1.0.G038844, HL.SW.v1.0.G038845, HL.SW.v1.0.G038914, HL.SW.v1.0.G038915, HL.SW.v1.0.G038933, HL.SW.v1.0.G038994, HL.SW.v1.0.G039008, HL.SW.v1.0.G039013, HL.SW.v1.0.G039046, HL.SW.v1.0.G039056, HL.SW.v1.0.G039115, HL.SW.v1.0.G039129, HL.SW.v1.0.G039131, HL.SW.v1.0.G039139, HL.SW.v1.0.G039194, HL.SW.v1.0.G039210, HL.SW.v1.0.G039231, HL.SW.v1.0.G039250, HL.SW.v1.0.G039285, HL.SW.v1.0.G039294, HL.SW.v1.0.G039372,
HL.SW.v1.0.G039399, HL.SW.v1.0.G039450, HL.SW.v1.0.G039482, HL.SW.v1.0.G039499, HL.SW.v1.0.G039545, HL.SW.v1.0.G039577, HL.SW.v1.0.G039627, HL.SW.v1.0.G039645, HL.SW.v1.0.G039648, HL.SW.v1.0.G039681, HL.SW.v1.0.G039695, HL.SW.v1.0.G039761, HL.SW.v1.0.G039766, HL.SW.v1.0.G039767, HL.SW.v1.0.G039803, HL.SW.v1.0.G039815, HL.SW.v1.0.G039821, HL.SW.v1.0.G039874, HL.SW.v1.0.G039918, HL.SW.v1.0.G039925, HL.SW.v1.0.G039930, HL.SW.v1.0.G039932, HL.SW.v1.0.G039940, HL.SW.v1.0.G039941, HL.SW.v1.0.G039946,
HL.SW.v1.0.G039995, HL.SW.v1.0.G040007, HL.SW.v1.0.G040008, HL.SW.v1.0.G040025, HL.SW.v1.0.G040031, HL.SW.v1.0.G040049, HL.SW.v1.0.G040061, HL.SW.v1.0.G040100, HL.SW.v1.0.G040109, HL.SW.v1.0.G040159, HL.SW.v1.0.G040168, HL.SW.v1.0.G040192, HL.SW.v1.0.G040199, HL.SW.v1.0.G040247, HL.SW.v1.0.G040257, HL.SW.v1.0.G040311, HL.SW.v1.0.G040315, HL.SW.v1.0.G040334, HL.SW.v1.0.G040340, HL.SW.v1.0.G040352, HL.SW.v1.0.G040363, HL.SW.v1.0.G040376, HL.SW.v1.0.G040378, HL.SW.v1.0.G040424, HL.SW.v1.0.G040456,
HL.SW.v1.0.G040464, HL.SW.v1.0.G040521, HL.SW.v1.0.G040528, HL.SW.v1.0.G040529, HL.SW.v1.0.G040532, HL.SW.v1.0.G040550, HL.SW.v1.0.G040562, HL.SW.v1.0.G040568, HL.SW.v1.0.G040573, HL.SW.v1.0.G040575, HL.SW.v1.0.G040579, HL.SW.v1.0.G040580, HL.SW.v1.0.G040588, HL.SW.v1.0.G040590, HL.SW.v1.0.G040592, HL.SW.v1.0.G040625, HL.SW.v1.0.G040643, HL.SW.v1.0.G040645, HL.SW.v1.0.G040647, HL.SW.v1.0.G040648, HL.SW.v1.0.G040661, HL.SW.v1.0.G040664, HL.SW.v1.0.G040666, HL.SW.v1.0.G040672, HL.SW.v1.0.G040681,
HL.SW.v1.0.G040699, HL.SW.v1.0.G040715, HL.SW.v1.0.G040718, HL.SW.v1.0.G040755, HL.SW.v1.0.G040780, HL.SW.v1.0.G040792, HL.SW.v1.0.G040818, HL.SW.v1.0.G040865, HL.SW.v1.0.G040900, HL.SW.v1.0.G040912, HL.SW.v1.0.G040913, HL.SW.v1.0.G040916, HL.SW.v1.0.G040919, HL.SW.v1.0.G040930, HL.SW.v1.0.G040995, HL.SW.v1.0.G041006, HL.SW.v1.0.G041007, HL.SW.v1.0.G041045, HL.SW.v1.0.G041049, HL.SW.v1.0.G041050, HL.SW.v1.0.G041113, HL.SW.v1.0.G041118, HL.SW.v1.0.G041121, HL.SW.v1.0.G041125, HL.SW.v1.0.G041149,
HL.SW.v1.0.G041165, HL.SW.v1.0.G041181, HL.SW.v1.0.G041185, HL.SW.v1.0.G041204, HL.SW.v1.0.G041224, HL.SW.v1.0.G041232, HL.SW.v1.0.G041240, HL.SW.v1.0.G041260, HL.SW.v1.0.G041287, HL.SW.v1.0.G041319, HL.SW.v1.0.G041323, HL.SW.v1.0.G041340, HL.SW.v1.0.G041351, HL.SW.v1.0.G041386, HL.SW.v1.0.G041405, HL.SW.v1.0.G041420, HL.SW.v1.0.G041424, HL.SW.v1.0.G041440, HL.SW.v1.0.G041453, HL.SW.v1.0.G041460, HL.SW.v1.0.G041480, HL.SW.v1.0.G041491, HL.SW.v1.0.G041496, HL.SW.v1.0.G041520, HL.SW.v1.0.G041568,
HL.SW.v1.0.G041584, HL.SW.v1.0.G041588, HL.SW.v1.0.G041621, HL.SW.v1.0.G041650, HL.SW.v1.0.G041655, HL.SW.v1.0.G041665, HL.SW.v1.0.G041687, HL.SW.v1.0.G041690, HL.SW.v1.0.G041692, HL.SW.v1.0.G041695, HL.SW.v1.0.G041707, HL.SW.v1.0.G041713, HL.SW.v1.0.G041719, HL.SW.v1.0.G041766, HL.SW.v1.0.G041827, HL.SW.v1.0.G041861, HL.SW.v1.0.G041863, HL.SW.v1.0.G041866, HL.SW.v1.0.G041879, HL.SW.v1.0.G041884, HL.SW.v1.0.G041904, HL.SW.v1.0.G041924, HL.SW.v1.0.G041927, HL.SW.v1.0.G041928, HL.SW.v1.0.G041932,
HL.SW.v1.0.G041936, HL.SW.v1.0.G041946, HL.SW.v1.0.G041961, HL.SW.v1.0.G041977, HL.SW.v1.0.G041988, HL.SW.v1.0.G041990, HL.SW.v1.0.G041991, HL.SW.v1.0.G041998, HL.SW.v1.0.G042019, HL.SW.v1.0.G042025, HL.SW.v1.0.G042034, HL.SW.v1.0.G042064, HL.SW.v1.0.G042065, HL.SW.v1.0.G042082, HL.SW.v1.0.G042097, HL.SW.v1.0.G042142, HL.SW.v1.0.G042153, HL.SW.v1.0.G042167, HL.SW.v1.0.G042171, HL.SW.v1.0.G042174, HL.SW.v1.0.G042189, HL.SW.v1.0.G042191, HL.SW.v1.0.G042216, HL.SW.v1.0.G042279, HL.SW.v1.0.G042304,
HL.SW.v1.0.G042310, HL.SW.v1.0.G042369, HL.SW.v1.0.G042387, HL.SW.v1.0.G042469, HL.SW.v1.0.G042476, HL.SW.v1.0.G042526, HL.SW.v1.0.G042534, HL.SW.v1.0.G042535, HL.SW.v1.0.G042545, HL.SW.v1.0.G042581, HL.SW.v1.0.G042606, HL.SW.v1.0.G042614, HL.SW.v1.0.G042639, HL.SW.v1.0.G042644, HL.SW.v1.0.G042652, HL.SW.v1.0.G042661, HL.SW.v1.0.G042689, HL.SW.v1.0.G042719, HL.SW.v1.0.G042746, HL.SW.v1.0.G042766, HL.SW.v1.0.G042784, HL.SW.v1.0.G042804, HL.SW.v1.0.G042808, HL.SW.v1.0.G042820, HL.SW.v1.0.G042833,
HL.SW.v1.0.G042898, HL.SW.v1.0.G042915, HL.SW.v1.0.G042942, HL.SW.v1.0.G042952, HL.SW.v1.0.G042979, HL.SW.v1.0.G043010, HL.SW.v1.0.G043023, HL.SW.v1.0.G043058, HL.SW.v1.0.G043075, HL.SW.v1.0.G043092, HL.SW.v1.0.G043103, HL.SW.v1.0.G043106, HL.SW.v1.0.G043107, HL.SW.v1.0.G043108, HL.SW.v1.0.G043111, HL.SW.v1.0.G043162, HL.SW.v1.0.G043198, HL.SW.v1.0.G043200, HL.SW.v1.0.G043234, HL.SW.v1.0.G043241, HL.SW.v1.0.G043258, HL.SW.v1.0.G043272, HL.SW.v1.0.G043273, HL.SW.v1.0.G043303, HL.SW.v1.0.G043342,
HL.SW.v1.0.G043353, HL.SW.v1.0.G043372, HL.SW.v1.0.G043374, HL.SW.v1.0.G043383, HL.SW.v1.0.G043384, HL.SW.v1.0.G043409, HL.SW.v1.0.G043437, HL.SW.v1.0.G043474, HL.SW.v1.0.G043490, HL.SW.v1.0.G043530, HL.SW.v1.0.G043543, HL.SW.v1.0.G043568, HL.SW.v1.0.G043588, HL.SW.v1.0.G043590, HL.SW.v1.0.G043591, HL.SW.v1.0.G043606, HL.SW.v1.0.G043609, HL.SW.v1.0.G043611, HL.SW.v1.0.G043617, HL.SW.v1.0.G043696, HL.SW.v1.0.G043700, HL.SW.v1.0.G043761, HL.SW.v1.0.G043801, HL.SW.v1.0.G043803, HL.SW.v1.0.G043806,
HL.SW.v1.0.G043810, HL.SW.v1.0.G043822, HL.SW.v1.0.G043882, HL.SW.v1.0.G043958, HL.SW.v1.0.G043980, HL.SW.v1.0.G043992, HL.SW.v1.0.G043993, HL.SW.v1.0.G044007, HL.SW.v1.0.G044087, HL.SW.v1.0.G044097, HL.SW.v1.0.G044101, HL.SW.v1.0.G044117, HL.SW.v1.0.G044129, HL.SW.v1.0.G044153, HL.SW.v1.0.G044196, HL.SW.v1.0.G044239, HL.SW.v1.0.G044305, HL.SW.v1.0.G044316, HL.SW.v1.0.G044317, HL.SW.v1.0.G044364, HL.SW.v1.0.G044382, HL.SW.v1.0.G044407, HL.SW.v1.0.G044416, HL.SW.v1.0.G044426, HL.SW.v1.0.G044427,
HL.SW.v1.0.G044430, HL.SW.v1.0.G044440, HL.SW.v1.0.G044443, HL.SW.v1.0.G044487, HL.SW.v1.0.G044489, HL.SW.v1.0.G044530, HL.SW.v1.0.G044560, HL.SW.v1.0.G044576, HL.SW.v1.0.G044577, HL.SW.v1.0.G044579, HL.SW.v1.0.G044608, HL.SW.v1.0.G044619, HL.SW.v1.0.G044688, HL.SW.v1.0.G044713, HL.SW.v1.0.G044775, HL.SW.v1.0.G044864, HL.SW.v1.0.G044878, HL.SW.v1.0.G044893, HL.SW.v1.0.G044909, HL.SW.v1.0.G044939, HL.SW.v1.0.G044944, HL.SW.v1.0.G044957, HL.SW.v1.0.G044966, HL.SW.v1.0.G044980, HL.SW.v1.0.G044982,
HL.SW.v1.0.G044985, HL.SW.v1.0.G045032, HL.SW.v1.0.G045036, HL.SW.v1.0.G045037, HL.SW.v1.0.G045039, HL.SW.v1.0.G045042, HL.SW.v1.0.G045053, HL.SW.v1.0.G045056, HL.SW.v1.0.G045079, HL.SW.v1.0.G045085, HL.SW.v1.0.G045133, HL.SW.v1.0.G045163, HL.SW.v1.0.G045222, HL.SW.v1.0.G045225, HL.SW.v1.0.G045254, HL.SW.v1.0.G045291, HL.SW.v1.0.G045306, HL.SW.v1.0.G045314, HL.SW.v1.0.G045324, HL.SW.v1.0.G045331, HL.SW.v1.0.G045341, HL.SW.v1.0.G045363, HL.SW.v1.0.G045364, HL.SW.v1.0.G045385, HL.SW.v1.0.G045387,
HL.SW.v1.0.G045424, HL.SW.v1.0.G045449, HL.SW.v1.0.G045474, HL.SW.v1.0.G045491, HL.SW.v1.0.G045528, HL.SW.v1.0.G045545, HL.SW.v1.0.G045551, HL.SW.v1.0.G045559, HL.SW.v1.0.G045562, HL.SW.v1.0.G045566, HL.SW.v1.0.G045615, HL.SW.v1.0.G045616, HL.SW.v1.0.G045642, HL.SW.v1.0.G045645, HL.SW.v1.0.G045660, HL.SW.v1.0.G045681, HL.SW.v1.0.G045692, HL.SW.v1.0.G045709, HL.SW.v1.0.G045732, HL.SW.v1.0.G045744, HL.SW.v1.0.G045750, HL.SW.v1.0.G045828, HL.SW.v1.0.G045829, HL.SW.v1.0.G045841, HL.SW.v1.0.G045847,
HL.SW.v1.0.G045863, HL.SW.v1.0.G045892, HL.SW.v1.0.G045893, HL.SW.v1.0.G045919, HL.SW.v1.0.G046014, HL.SW.v1.0.G046077, HL.SW.v1.0.G046079, HL.SW.v1.0.G046083, HL.SW.v1.0.G046091, HL.SW.v1.0.G046121, HL.SW.v1.0.G046132, HL.SW.v1.0.G046138, HL.SW.v1.0.G046169, HL.SW.v1.0.G046219, HL.SW.v1.0.G046263, HL.SW.v1.0.G046307, HL.SW.v1.0.G046344, HL.SW.v1.0.G046375, HL.SW.v1.0.G046380, HL.SW.v1.0.G046381, HL.SW.v1.0.G046406, HL.SW.v1.0.G046430, HL.SW.v1.0.G046435, HL.SW.v1.0.G046436, HL.SW.v1.0.G046441,
HL.SW.v1.0.G046451, HL.SW.v1.0.G046464, HL.SW.v1.0.G046520, HL.SW.v1.0.G046525, HL.SW.v1.0.G046548, HL.SW.v1.0.G046588, HL.SW.v1.0.G046610, HL.SW.v1.0.G046637, HL.SW.v1.0.G046638, HL.SW.v1.0.G046709, HL.SW.v1.0.G046724
